Organism: Lacibacter luteus. Proteins placed by automatic annotation (unreviewed entries).

Sub-pathway: IMP from hypoxanthine
Step 1 of 1: hypoxanthine phosphoribosyltransferase (EC 2.4.2.8). Genes: hpt (ESA94_20945, A0A4Q1CDD6)
  GMP + diphosphate = guanine + 5-phospho-alpha-D-ribose 1-diphosphate [RHEA:25424]
  IMP + diphosphate = hypoxanthine + 5-phospho-alpha-D-ribose 1-diphosphate [RHEA:17973]

Pathway: IMP biosynthesis via salvage pathway (purine metabolism) in Lacibacter luteus.
